# DNA replication - Archaeoglobus veneficus
KEGG pathway ave03030
Organism: Archaeoglobus veneficus (Prokaryotes > Archaea > Methanobacteriota > Archaeoglobus)
Derived from the reference map by orthology, which does not show that the pathway is active here.
Class: Genetic Information Processing > Replication and repair

## Genes
  Arcve_0333: DNA polymerase III, epsilon subunit [K02342; EC 2.7.7.7]
  Arcve_0725: DNA primase catalytic core domain protein [K02316; EC 2.7.7.101]
  Arcve_0273: UPF0095 protein [K02316; EC 2.7.7.101]
  Arcve_1232: ribonuclease HII [K03470; EC 3.1.26.4]
  Arcve_1535: DNA polymerase Pol2 [K02319; EC 2.7.7.7]
  Arcve_1710: DNA-directed DNA polymerase [K02323; EC 2.7.7.7]
  Arcve_1012: transcriptional regulator, XRE family [K02322; EC 2.7.7.7]
  Arcve_0001: transcriptional regulator, XRE family [K10726; EC 5.6.2.3]
  Arcve_1910: DNA primase small subunit [K02683; EC 2.7.7.102]
  Arcve_1388: DNA primase large subunit [K18882]
  Arcve_1387: DNA polymerase sliding clamp [K04802]
  Arcve_1881: Replication factor C small subunit [K04801]
  Arcve_0620: Replication factor C large subunit [K04800]
  Arcve_2015: Flap structure-specific endonuclease [K04799; EC 3.1.-.-]
  Arcve_0580: DNA ligase [K10747; EC 6.5.1.1, 6.5.1.6, 6.5.1.7]
